Organism: Rattus norvegicus (translated from human by orthology)
Evidence: text mining, prediction, high-throughput screens or automatic expansion of pathway diagrams; not curated as such by hand

Text-mined or predicted regulation:
1. Runx1 regulates transcription of [this gene product] [PAZAR, DoRothEA confidence D; PMID 20019798]
2. Transcription factors without a cited paper, each regulates transcription of [this gene product]: A0A0G2K7Q3, A6JCE7, A6JXS1, Cdx2, Maff, Nr5a2, Six5, Zfp318 [ReMap, DoRothEA confidence D]; E2f4, Egr1, Ets1, Fos, Foxa1, Foxp1, Gata2, Gata3, Hnf4a, Tal1, Tfap2c [PAZAR, DoRothEA confidence D]; Kmt2a [ARACNe-GTEx, ReMap, DoRothEA confidence C]

Target: A6IZ85
Identifier: A6IZ85